Biotin biosynthesis in Maribacter cobaltidurans B1

Genome GCF_002269385.1 (Bacteroidota); 6 of 8 orthologous groups present.

- UbiE, Ubiquinone/menaquinone biosynthesis C-methylase UbiE/MenG (COG2226): CJ263_RS08025 (WP_094996793.1, 322 aa), CJ263_RS13750 (WP_094999256.1, 244 aa), CJ263_RS13845 (WP_094997819.1, 254 aa)
- BioF, 7-keto-8-aminopelargonate synthetase (COG0156; EC 2.3.1.47): CJ263_RS00220 (WP_094995415.1, 419 aa), CJ263_RS08920 (WP_094996946.1, 397 aa), CJ263_RS09650 (WP_094997073.1, 386 aa), CJ263_RS16840 (WP_094998334.1, 349 aa)
- BioA, Adenosylmethionine-8-amino-7-oxononanoate aminotransferase (COG0161; EC 2.6.1.62): CJ263_RS09670 (WP_094997077.1, 424 aa)
- BioD, Dethiobiotin synthetase (COG0132; EC 6.3.3.3): CJ263_RS09660 (WP_094997075.1, 205 aa)
- BioB, Biotin synthase (COG0502; EC 2.8.1.6): CJ263_RS09680 (WP_094999196.1, 364 aa)
- BirA2, Biotin-protein ligase (COG0340; EC 6.3.4.15): CJ263_RS14135 (WP_094997873.1, 243 aa)
Not found in this genome: CypX (COG2124), BioW (COG1424)
